Organism: Glycine max
Source: MapMan bin assignment (PLAZA 5.0)

Genes assigned to this bin (2):
- LOC100786658 (xanthoxin dehydrogenase)
- LOC100801691 (xanthoxin dehydrogenase)

MapMan bin: Phytohormone action > abscisic acid > biosynthesis > xanthoxin oxidase (ABA2)
Identifier: 11.1.1.5
Parent bin: Phytohormone action > abscisic acid > biosynthesis
